Urea cycle in Loxia leucoptera

Class: Nitrogen metabolism. Proteins placed by automatic annotation (unreviewed entries).

Sub-pathway: (N(omega)-L-arginino)succinate from L-aspartate and L-citrulline
Step 1 of 1: argininosuccinate synthase (EC 6.3.4.5). Genes: Ass1 (LOXLEU_R13690, A0A7K9GZJ8)
  L-citrulline + L-aspartate + ATP = 2-(N(omega)-L-arginino)succinate + AMP + diphosphate + H(+) [RHEA:10932]
